EMBL GEMs Bacillus novalis FJAT 14227: Membrane bioenergetics
Organism: Bacillus novalis FJAT 14227
3 reactions and 7 genes.
The model file names no subsystems; reactions are grouped by the subsystem or pathway that their identifiers have in BiGG, VMH, KEGG or MetaCyc, so a group may be only a fragment of its pathway.

reaction | equation | compartment | EC | gene rule | PMID
FMN reductase  NADPH dependent | FMN + H+ + Nicotinamide adenine dinucleotide phosphate - reduced → Nicotinamide adenine dinucleotide phosphate + Flavin mononucleotide reduced | cytosol | - | WP_066086946.1 | -
Menauinol oxidase  72 protons | 4 H+ [cytosol] + 0.5 O2 [cytosol] + Menaquinol 7 [cytosol] → H2O [cytosol] + 4 H+ [extracellular space] + Menaquinone 7 [cytosol] | several | - | WP_066088311.1 and WP_066088314.1 and WP_066088317.1 and WP_066088320.1 | -
NADH dehydrogenase  Menaquinone 7  no proton | H+ + Nicotinamide adenine dinucleotide - reduced + Menaquinone 7 → Nicotinamide adenine dinucleotide + Menaquinol 7 | cytosol | - | WP_066091424.1 or WP_066091433.1 | -